# Nitrotoluene degradation - Eubacterium limosum
KEGG pathway elim00633
Organism: Eubacterium limosum (Prokaryotes > Bacteria > Clostridia > Eubacterium)
Projected from a reference pathway through KEGG orthologs, so not all of it need apply to this organism.
Class: Metabolism > Xenobiotics biodegradation and metabolism

## Reactions
2,4-Diamino-6-nitrotoluene <=> 2,4-Diamino-6-hydroxylaminotoluene (R08034, EC 1.2.7.1, 1.2.7.4). Catalysed by pyruvate ferredoxin oxidoreductase alpha subunit: porA (B2M23_03555), porA (B2M23_04445); pyruvate ferredoxin oxidoreductase beta subunit: B2M23_03560, B2M23_04450; pyruvate ferredoxin oxidoreductase delta subunit: B2M23_03550, B2M23_04440; pyruvate ferredoxin oxidoreductase gamma subunit: B2M23_03545, B2M23_04435; anaerobic carbon-monoxide dehydrogenase iron sulfur subunit: B2M23_05655; anaerobic carbon-monoxide dehydrogenase catalytic subunit: B2M23_08400.
